Organism: Coffea canephora
Source: MapMan bin assignment (PLAZA 5.0)

Genes assigned to this bin (6):
Cc02_g34300, Cc02_g14230, Cc07_g11070, Cc02_g16210, Cc04_g12980, Cc02_g25400

MapMan bin: Multi-process regulation > Rop-GTPase regulatory system > small GTPase (ROP)
Identifier: 27.4.1
Parent bin: Multi-process regulation > Rop-GTPase regulatory system
